Steroid biosynthesis - Sardina pilchardus (sardine)
KEGG pathway spil00100
Organism: Sardina pilchardus (sardine) (Eukaryotes > Animals > Fishes > other Teleostei)
Derived from the reference map by orthology, which does not show that the pathway is active here.
Class: Metabolism > Lipid metabolism

[Cholesterol biosynthesis, FPP => cholesterol (module M00101, complete in this genome)]
(1) trans,trans-Farnesyl diphosphate => Presqualene diphosphate. 2 trans,trans-Farnesyl diphosphate <=> Diphosphate + Presqualene diphosphate (R00702, EC 2.5.1.21). Catalysed by farnesyl-diphosphate farnesyltransferase: fdft1 (134097317).
(2) Presqualene diphosphate => Squalene. Presqualene diphosphate + NADPH + H+ <=> Diphosphate + Squalene + NADP+ (R02872, EC 2.5.1.21). Catalysed by farnesyl-diphosphate farnesyltransferase: fdft1.
(3) Squalene => (S)-2,3-Epoxysqualene. Squalene + Oxygen + [Reduced NADPH---hemoprotein reductase] <=> (S)-2,3-Epoxysqualene + [Oxidized NADPH---hemoprotein reductase] + H2O (R02874, EC 1.14.14.17). Catalysed by squalene monooxygenase: 134073164, sqlea (134082892).
(4) (S)-2,3-Epoxysqualene <=> Lanosterol (R03199, EC 5.4.99.7). Catalysed by lanosterol synthase: lss (134078541).
(5) Lanosterol => 4,4-Dimethyl-5alpha-cholesta-8,14,24-trien-3beta-ol. Lanosterol + 3 [Reduced NADPH---hemoprotein reductase] + 3 Oxygen <=> 4,4-Dimethyl-5alpha-cholesta-8,14,24-trien-3beta-ol + Formate + 3 [Oxidized NADPH---hemoprotein reductase] + 4 H2O (R05640, EC 1.14.14.154). Catalysed by sterol 14alpha-demethylase: cyp51a1 (134072421).
(6) 4,4-Dimethyl-5alpha-cholesta-8,14,24-trien-3beta-ol => 14-Demethyllanosterol. 14-Demethyllanosterol + NADP+ <=> 4,4-Dimethyl-5alpha-cholesta-8,14,24-trien-3beta-ol + NADPH + H+ (R05639, EC 1.3.1.70). Catalysed by Delta14-sterol reductase: tm7sf2 (134080667); Delta14-sterol reductase (lamin-B receptor): lbr (134097969).
(7) 14-Demethyllanosterol => 4alpha-Methylzymosterol-4-carboxylate. 14-Demethyllanosterol + 6 Ferrocytochrome b5 + 3 Oxygen + 6 H+ <=> 4alpha-Methylzymosterol-4-carboxylate + 6 Ferricytochrome b5 + 4 H2O (R07509, EC 1.14.18.9). Catalysed by methylsterol monooxygenase: msmo1 (134060266).
(8) 4alpha-Methylzymosterol-4-carboxylate => 3-Keto-4-methylzymosterol. 4alpha-Methylzymosterol-4-carboxylate + NADP+ <=> 3-Keto-4-methylzymosterol + NADPH + H+ + CO2 (R07494, EC 1.1.1.170). Catalysed by sterol-4alpha-carboxylate 3-dehydrogenase (decarboxylating): nsdhl (134069204).
(9) 3-Keto-4-methylzymosterol => 4alpha-Methylzymosterol. 3-Keto-4-methylzymosterol + NADPH + H+ <=> 4alpha-Methylzymosterol + NADP+ (R07495, EC 1.1.1.270). Catalysed by 17beta-estradiol 17-dehydrogenase / 3beta-hydroxysteroid 3-dehydrogenase: hsd17b7 (134102753).
(10) 4alpha-Methylzymosterol => 4alpha-Carboxy-5alpha-cholesta-8,24-dien-3beta-ol. 4alpha-Methylzymosterol + 6 Ferrocytochrome b5 + 3 Oxygen + 6 H+ <=> 4alpha-Carboxy-5alpha-cholesta-8,24-dien-3beta-ol + 6 Ferricytochrome b5 + 4 H2O (R12403, EC 1.14.18.9). Catalysed by methylsterol monooxygenase: msmo1.
(11) 4alpha-Carboxy-5alpha-cholesta-8,24-dien-3beta-ol => Zymosterone. 4alpha-Carboxy-5alpha-cholesta-8,24-dien-3beta-ol + NADP+ <=> Zymosterone + NADPH + H+ + CO2 (R12404, EC 1.1.1.170). Catalysed by sterol-4alpha-carboxylate 3-dehydrogenase (decarboxylating): nsdhl.
(12) Zymosterone => Zymosterol. Zymosterone + NADPH + H+ <=> Zymosterol + NADP+ (R12405, EC 1.1.1.270). Catalysed by 17beta-estradiol 17-dehydrogenase / 3beta-hydroxysteroid 3-dehydrogenase: hsd17b7.
(13) Zymosterol <=> 5alpha-Cholest-8-en-3beta-ol. Zymosterol + NADPH + H+ <=> 5alpha-Cholest-8-en-3beta-ol + NADP+ (R07498, EC 1.3.1.72). Catalysed by Delta24-sterol reductase: dhcr24 (134101854).
(14) 5alpha-Cholest-8-en-3beta-ol => Lathosterol. Lathosterol <=> 5alpha-Cholest-8-en-3beta-ol (R03353, EC 5.3.3.5). Catalysed by cholestenol Delta-isomerase: ebp (134087233).
(15) Lathosterol => 7-Dehydrocholesterol. Lathosterol + 2 Ferrocytochrome b5 + Oxygen + 2 H+ <=> 7-Dehydrocholesterol + 2 Ferricytochrome b5 + 2 H2O (R07215, EC 1.14.19.20). Catalysed by Delta7-sterol 5-desaturase: sc5d (134080635).
(16) 7-Dehydrocholesterol => Cholesterol. Cholesterol + NAD+ <=> 7-Dehydrocholesterol + NADH + H+ (R01451, EC 1.3.1.21). Catalysed by 7-dehydrocholesterol reductase: dhcr7 (134095849). Alternatively: Cholesterol + NADP+ <=> 7-Dehydrocholesterol + NADPH + H+ (R01456, EC 1.3.1.21). Catalysed by 7-dehydrocholesterol reductase: dhcr7.

[Cholecalciferol biosynthesis (module M00103, complete in this genome)]
(1) 7-Dehydrocholesterol => Vitamin D3. 7-Dehydrocholesterol + hn <=> Vitamin D3 (R03311). Non-enzymatic.
(2) Vitamin D3 => Calcidiol. Calcidiol + [Oxidized NADPH---hemoprotein reductase] + H2O <=> Vitamin D3 + [Reduced NADPH---hemoprotein reductase] + Oxygen (R03611, EC 1.14.14.24). Catalysed by vitamin D 25-hydroxylase: cyp2r1 (134095959).
(3) Calcidiol => Calcitriol. Calcidiol + 2 Reduced adrenal ferredoxin + 2 H+ + Oxygen <=> Calcitriol + Oxidized adrenal ferredoxin + H2O (R03610, EC 1.14.15.18). Catalysed by calcidiol 1-monooxygenase (25-hydroxyvitamin D3 1alpha-hydroxylase): cyp27b1 (134092554).

[Further reactions]
  Obtusifoliol => 4alpha-Methyl-5alpha-ergosta-8,14,24(28)-trien-3beta-ol. Obtusifoliol + 3 [Reduced NADPH---hemoprotein reductase] + 3 Oxygen <=> 4alpha-Methyl-5alpha-ergosta-8,14,24(28)-trien-3beta-ol + Formate + 3 [Oxidized NADPH---hemoprotein reductase] + 4 H2O (R05731, EC 1.14.14.154). Catalysed by sterol 14alpha-demethylase: cyp51a1.
  4alpha-Methyl-5alpha-ergosta-8,14,24(28)-trien-3beta-ol => 4alpha-Methylfecosterol. 4alpha-Methyl-5alpha-ergosta-8,14,24(28)-trien-3beta-ol + NADPH + H+ <=> 4alpha-Methylfecosterol + NADP+ (R07483, EC 1.3.1.70). Catalysed by Delta14-sterol reductase: tm7sf2.
  4alpha-Methylfecosterol <=> 24-Methylenelophenol (R07484, EC 5.3.3.5). Catalysed by cholestenol Delta-isomerase: ebp.
  Delta7-Avenasterol => 5-Dehydroavenasterol. Delta7-Avenasterol + 2 Ferrocytochrome b5 + Oxygen + 2 H+ <=> 5-Dehydroavenasterol + 2 Ferricytochrome b5 + 2 H2O (R07486, EC 1.14.19.20). Catalysed by Delta7-sterol 5-desaturase: sc5d.
  5-Dehydroavenasterol <=> Isofucosterol (R07487, EC 1.3.1.21). Catalysed by 7-dehydrocholesterol reductase: dhcr7.
  Isofucosterol => beta-Sitosterol. Isofucosterol + NADPH + H+ <=> beta-Sitosterol + NADP+ (R07488, EC 1.3.1.-). Catalysed by Delta24-sterol reductase: dhcr24.
  Episterol => 5-Dehydroepisterol. Episterol + 2 Ferrocytochrome b5 + Oxygen + 2 H+ <=> 5-Dehydroepisterol + 2 Ferricytochrome b5 + 2 H2O (R07491, EC 1.14.19.20). Catalysed by Delta7-sterol 5-desaturase: sc5d.
  5-Dehydroepisterol <=> 24-Methylenecholesterol (R07492, EC 1.3.1.21). Catalysed by 7-dehydrocholesterol reductase: dhcr7.
  24-Methylenecholesterol => Campesterol. 24-Methylenecholesterol + NADPH + H+ <=> Campesterol + NADP+ (R07493, EC 1.3.1.-). Catalysed by Delta24-sterol reductase: dhcr24.
  Episterol => 5,7,24(28)-Ergostatrienol. Episterol + 2 Ferrocytochrome b5 + Oxygen + 2 H+ <=> 5,7,24(28)-Ergostatrienol + 2 Ferricytochrome b5 + 2 H2O (R07505). Catalysed by Delta7-sterol 5-desaturase: sc5d.
  24-Methylenecholesterol => 24-epi-Campesterol. 24-Methylenecholesterol + NADPH + H+ <=> 24-epi-Campesterol + NADP+ (R11096, EC 1.3.1.-). Catalysed by Delta24-sterol reductase: dhcr24.
  Lanosterol <=> 24,25-Dihydrolanosterol. Lanosterol + NADPH + H+ <=> 24,25-Dihydrolanosterol + NADP+ (R03689, EC 1.3.1.72). Catalysed by Delta24-sterol reductase: dhcr24.
  Lanosterol => 4,4-Dimethyl-5alpha-cholesta-8,14,24-trien-3beta-ol. Lanosterol + 6 Reduced ferredoxin + 6 H+ + 3 Oxygen <=> 4,4-Dimethyl-5alpha-cholesta-8,14,24-trien-3beta-ol + Formate + 6 Oxidized ferredoxin + 4 H2O (R12323, EC 1.14.15.36). Catalysed by sterol 14alpha-demethylase: cyp51a1.
  14-Demethyllanosterol <=> 4,4-Dimethyl-5alpha-cholesta-8-en-3beta-ol. 14-Demethyllanosterol + NADPH + H+ <=> 4,4-Dimethyl-5alpha-cholesta-8-en-3beta-ol + NADP+ (R07499, EC 1.3.1.72). Catalysed by Delta24-sterol reductase: dhcr24.
  Zymosterol <=> 5alpha-Cholesta-7,24-dien-3beta-ol (R04804, EC 5.3.3.5). Catalysed by cholestenol Delta-isomerase: ebp.
  7-Dehydrodesmosterol <=> 7-Dehydrocholesterol. 7-Dehydrodesmosterol + NADPH + H+ <=> 7-Dehydrocholesterol + NADP+ (R07507, EC 1.3.1.72). Catalysed by Delta24-sterol reductase: dhcr24.
  Lathosterol <=> 5alpha-Cholesta-7,24-dien-3beta-ol. Lathosterol + NADP+ <=> 5alpha-Cholesta-7,24-dien-3beta-ol + NADPH + H+ (R05703, EC 1.3.1.72). Catalysed by Delta24-sterol reductase: dhcr24.
  Cholesterol <=> Desmosterol. Cholesterol + NADP+ <=> Desmosterol + H+ + NADPH (R01457, EC 1.3.1.72). Catalysed by Delta24-sterol reductase: dhcr24.
  Cholesterol <=> Cholesterol ester. Acyl-CoA + Cholesterol <=> CoA + Cholesterol ester (R01461, EC 2.3.1.26). Catalysed by sterol O-acyltransferase: soat2 (134092763), soat1 (134101941).
  Cholesterol ester => Cholesterol. Cholesterol ester + H2O <=> Cholesterol + Fatty acid (R01462, EC 3.1.1.13). Catalysed by lysosomal acid lipase/cholesteryl ester hydrolase: lipf (134070130).
  Calcidiol => Secalciferol. Calcidiol + 2 Reduced adrenal ferredoxin + 2 H+ + Oxygen <=> Secalciferol + 2 Oxidized adrenal ferredoxin + H2O (R09516, EC 1.14.15.16). Catalysed by vitamin D3 24-hydroxylase: cyp24a1 (134091837).
  Calcitriol => Calcitetrol. Calcitriol + 2 Reduced adrenal ferredoxin + 2 H+ + Oxygen <=> Calcitetrol + 2 Oxidized adrenal ferredoxin + H2O (R09515, EC 1.14.15.16). Catalysed by vitamin D3 24-hydroxylase: cyp24a1.

[Modules complete in this genome]
  Cholecalciferol biosynthesis (M00103)
  Cholesterol biosynthesis, FPP => cholesterol (M00101)
